Lactobacillus sp. ESL0680
=========================

Carbohydrate-active enzymes of this genome, by CAZy family (locus or protein name [GenBank protein]).
Taxonomy ID: 2983210
Lineage: cellular organisms; Bacteria; Bacillati; Bacillota; Bacilli; Lactobacillales; Lactobacillaceae; Lactobacillus; unclassified Lactobacillus
Glycoside Hydrolases (GH) in 15 proteins; GlycosylTransferases (GT) in 20 proteins; Polysaccharide Lyases (PL) in 1 proteins; Carbohydrate Esterases (CE) in 1 proteins; Carbohydrate-Binding Modules (CBM) in 2 proteins

GH1 (2): OZX58_07670 [WEV38601.1]; OZX58_00950 [WEV38873.1]
GH2 (1): OZX58_01110 [WEV38904.1]
GH4 (1): OZX58_07865 [WEV38640.1]
GH13 (1): OZX58_05285 (TreC) [WEV38163.1]
GH25 (2): OZX58_02225 [WEV39074.1]; OZX58_03400 [WEV39296.1]
GH31+CBM32 (1): OZX58_07630 [WEV38594.1]
GH43 (1): OZX58_01160 [WEV38914.1]
GH51 (2): OZX58_01170 [WEV38916.1]; OZX58_01140 [WEV38910.1]
GH73 (2): OZX58_02085 [WEV39050.1]; OZX58_07415 [WEV38552.1]
GH93 (1): OZX58_01175 [WEV38917.1]
GH170 (1): OZX58_06715 [WEV38422.1]
GT1 (2): OZX58_07185 (fragment) [WEV38509.1]; OZX58_07180 (fragment) [WEV38508.1]
GT2 (2): OZX58_01980 [WEV39032.1]; OZX58_00555 [WEV38796.1]
GT4 (5): OZX58_01895 [WEV39016.1]; OZX58_01585 [WEV38987.1]; OZX58_01900 [WEV39017.1]; OZX58_02790 [WEV39181.1]; OZX58_07435 [WEV38556.1]
GT8 (3): OZX58_04615 [WEV38035.1]; OZX58_00265 [WEV38740.1]; OZX58_00260 [WEV38739.1]
GT26 (1): OZX58_01580 [WEV38986.1]
GT28 (1): OZX58_03635 (MurG) [WEV39342.1]
GT32 (2): OZX58_02060 [WEV39046.1]; OZX58_07175 [WEV38507.1]
GT51 (2): OZX58_05635 [WEV38228.1]; OZX58_04160 [WEV39440.1]
GT119 (2): OZX58_03765 [WEV39366.1]; OZX58_03515 [WEV39319.1]
PL4 (1): OZX58_01130 [WEV38908.1]
CE9 (1): OZX58_07625 (NagA) [WEV38593.1]
CBM50 (1): OZX58_03945 [WEV39398.1]